Organism: Gelidibacter sediminis. Proteins placed by automatic annotation (unreviewed entries).

Member: N-acetylmuramic acid 6-phosphate etherase (EC 4.2.1.126). Genes: murQ (BXY82_2376, A0A4R7Q147)
  N-acetyl-D-muramate 6-phosphate + H2O = N-acetyl-D-glucosamine 6-phosphate + (R)-lactate [RHEA:26410]

Pathway: N-acetylmuramate degradation (amino-sugar metabolism) in Gelidibacter sediminis.
